# CD53
Organism: Homo sapiens
Evidence: text mining, prediction, high-throughput screens or automatic expansion of pathway diagrams; not curated as such by hand
Identifier: P19397
Protein name: Leukocyte surface antigen CD53

Text-mined or predicted regulation:
- Transcription factors without a cited paper, each regulates transcription of CD53: ATF1, CREB3, FOXK2, KMT2B, MEF2B, MYB, NFE2L1, SOX6, STAT5A, STAT5B, TBX21, ZEB2, ZNF318, ZNF589 [ReMap, DoRothEA confidence D]; EP300, SMARCB1, SMARCC1, SMARCC2, TFAP2A, TFAP2C [ENCODE-distal]; FOS, FOXA1, GATA3, TAL1 [PAZAR, DoRothEA confidence D]; LYL1 [ARACNe-GTEx, ReMap, DoRothEA confidence C]; STAT1 [ENCODE-distal, PAZAR, DoRothEA confidence D]